Organism: Dioscorea dumetorum
Source: MapMan bin assignment (PLAZA 5.0)

Genes assigned to this bin (2):
- DDU394G0033
- DDU801G0283

MapMan bin: Cell cycle organisation > DNA replication > preinitiation > origin recognition complex > component ORC1
Identifier: 13.2.1.1.1
Parent bin: Cell cycle organisation > DNA replication > preinitiation > origin recognition complex
